Organism: Triticum aestivum
Source: MapMan bin assignment (PLAZA 5.0)

Transferase (6):
LOC123061752, LOC123065535, LOC123078848, LOC123110856, LOC123180348, LOC123190473

Laccase (32):
- LOC123041132 (laccase-4-like)
- LOC123041133 (laccase-4-like)
- LOC123049113 (laccase-4-like)
- LOC123058855 (putative laccase-11)
- LOC123058946 (laccase-12)
- LOC123062561 (laccase-4)
- LOC123062563 (laccase-12)
- LOC123062567 (putative laccase-5)
- LOC123065918 (laccase-12)
- LOC123071382 (laccase-4)
- LOC123071388 (putative laccase-5)
- LOC123079719 (laccase-4)
- LOC123079722 (laccase-12)
- LOC123079726 (putative laccase-5)
- LOC123081828 (laccase-10)
- LOC123086301 (laccase-22)
- LOC123091736 (laccase-22)
- LOC123094961 (laccase-10)
- LOC123096719 (laccase-22)
- LOC123100036 (laccase-10)
- LOC123117615 (laccase-4-like)
- LOC123135865 (putative laccase-11)
- LOC123135917 (laccase-12)
- LOC123150744 (laccase-4-like)
- LOC123159410 (laccase-4)
- LOC123164161 (laccase-4)
- LOC123167014 (laccase-4-like)
- LOC123182249 (putative laccase-11)
- LOC123182255 (laccase-12)
- LOC123185136 (laccase-4-like)
- TraesCS5D03G1123400
- TraesCS7A03G0448000

Peroxidase (20):
LOC123041399, LOC123049390, LOC123061023, LOC123061025, LOC123061026, LOC123061031, LOC123069609, LOC123069612, LOC123069613, LOC123069615, LOC123069619, LOC123078096, LOC123078097, LOC123078099, LOC123078101, LOC123128366, LOC123138218, LOC123145482, LOC123185487, TraesCS3A03G0429300

MapMan bin: Cell wall organisation > lignin > monolignol conjugation and polymerization
Identifier: 21.6.2
Parent bin: Cell wall organisation > lignin
Child terms with annotated genes: Cell wall organisation > lignin > monolignol conjugation and polymerization > p-coumaroyl-CoA:monolignol transferase (PMT) (6); Cell wall organisation > lignin > monolignol conjugation and polymerization > lignin laccase (32); Cell wall organisation > lignin > monolignol conjugation and polymerization > lignin peroxidase (20)
